MapMan bin: Protein homeostasis > protein quality control > ribosome-associated chaperone activities > NAC chaperone heterodimer > subunit alpha
Species: Spirodela polyrhiza
Database: MapMan bin assignment (PLAZA 5.0)
Identifier: 19.1.2.1.1
Parent bin: Protein homeostasis > protein quality control > ribosome-associated chaperone activities > NAC chaperone heterodimer

Genes assigned to this bin (2):
- Spipo3G0065900
- Spipo6G0011900
